Organism: Trypanosoma rangeli. Proteins placed by automatic annotation (unreviewed entries).

Other members. Genes: TraAM80_04231 (A0A3R7NQ65)

Pathway: molybdopterin biosynthesis (cofactor biosynthesis) in Trypanosoma rangeli.
